Pathway: beta-Alanine metabolism - Shouchella lehensis
KEGG pathway ble00410
Organism: Shouchella lehensis (Prokaryotes > Bacteria > Bacilli > Shouchella)
Genes are placed on KEGG's reference pathway by orthology. The organism may not use every step.
Class: Metabolism > Metabolism of other amino acids

## Pyrimidine degradation, uracil => beta-alanine, thymine => 3-aminoisobutanoate (module M00046, complete in this genome)
1) Uracil <=> 5,6-Dihydrouracil. 5,6-Dihydrouracil + NAD+ <=> Uracil + NADH + H+ (R00977, EC 1.3.1.1). Catalysed by dihydropyrimidine dehydrogenase (NAD+) subunit PreT: BleG1_1859; dihydropyrimidine dehydrogenase (NAD+) subunit PreA: BleG1_1858.
2) 5,6-Dihydrouracil <=> 3-Ureidopropionate. 5,6-Dihydrouracil + H2O <=> 3-Ureidopropionate (R02269, EC 3.5.2.2). Catalysed by dihydropyrimidinase: BleG1_1857.
3) 3-Ureidopropionate <=> beta-Alanine. 3-Ureidopropionate + H2O <=> beta-Alanine + CO2 + Ammonia (R00905, EC 3.5.1.6). Catalysed by beta-ureidopropionase / N-carbamoyl-L-amino-acid hydrolase: BleG1_1855, BleG1_0322.
4) New starting compound: Thymine => (R)-5,6-Dihydrothymine. (R)-5,6-Dihydrothymine + NAD+ <=> Thymine + NADH + H+ (R11026, EC 1.3.1.1). Catalysed by dihydropyrimidine dehydrogenase (NAD+) subunit PreT: BleG1_1859; dihydropyrimidine dehydrogenase (NAD+) subunit PreA: BleG1_1858.
5) (R)-5,6-Dihydrothymine => (R)-3-Ureidoisobutyrate. (R)-5,6-Dihydrothymine + H2O <=> (R)-3-Ureidoisobutyrate (R03055, EC 3.5.2.2). Catalysed by dihydropyrimidinase: BleG1_1857.
6) (R)-3-Ureidoisobutyrate => (R)-3-Amino-2-methylpropanoate. (R)-3-Ureidoisobutyrate + H2O <=> (R)-3-Amino-2-methylpropanoate + CO2 + Ammonia (R04666, EC 3.5.1.6). Catalysed by beta-ureidopropionase / N-carbamoyl-L-amino-acid hydrolase: BleG1_1855, BleG1_0322.

## Further reactions
- 3-Oxopropanoate => Acetyl-CoA. 3-Oxopropanoate + CoA + NAD+ <=> Acetyl-CoA + CO2 + NADH + H+ (R00705, EC 1.2.1.18, 1.2.1.27). Catalysed by malonate-semialdehyde dehydrogenase (acetylating) / methylmalonate-semialdehyde dehydrogenase: BleG1_1641, BleG1_0254.
- 3-Oxopropanoate => Acetyl-CoA. 3-Oxopropanoate + CoA + NADP+ <=> Acetyl-CoA + CO2 + NADPH + H+ (R00706, EC 1.2.1.18). Catalysed by malonate-semialdehyde dehydrogenase (acetylating) / methylmalonate-semialdehyde dehydrogenase: BleG1_1641, BleG1_0254.
- beta-Alanine <=> 3-Oxopropanoate. beta-Alanine + 2-Oxoglutarate <=> 3-Oxopropanoate + L-Glutamate (R00908, EC 2.6.1.19). Catalysed by 4-aminobutyrate aminotransferase: BleG1_2982.
- beta-Alanine => Pantothenate. ATP + (R)-Pantoate + beta-Alanine <=> AMP + Diphosphate + Pantothenate (R02473, EC 6.3.2.1). Catalysed by pantoate--beta-alanine ligase: BleG1_2000.
- L-Aspartate => beta-Alanine. L-Aspartate <=> beta-Alanine + CO2 (R00489, EC 4.1.1.11). Catalysed by aspartate 1-decarboxylase: BleG1_1999.
- 3-Aminopropanal => beta-Alanine. 3-Aminopropanal + NAD+ + H2O <=> beta-Alanine + NADH + H+ (R00904, EC 1.2.1.3). Catalysed by aldehyde dehydrogenase (NAD+): BleG1_3881, BleG1_1169.
- 4-Aminobutyraldehyde => 4-Aminobutanoate. 4-Aminobutyraldehyde + NAD+ + H2O <=> 4-Aminobutanoate + NADH + H+ (R02549, EC 1.2.1.3). Catalysed by aldehyde dehydrogenase (NAD+): BleG1_3881, BleG1_1169.

## Modules complete in this genome
- Pyrimidine degradation, uracil => beta-alanine, thymine => 3-aminoisobutanoate (M00046)
